Organism: Hoeflea marina. Proteins placed by automatic annotation (unreviewed entries).

Sub-pathway: chorismate from D-erythrose 4-phosphate and phosphoenolpyruvate
Step 2 of 7: 3-dehydroquinate synthase (EC 4.2.3.4). Genes: aroB (DFR52_10599, A0A317PGW4)
  7-phospho-2-dehydro-3-deoxy-D-arabino-heptonate = 3-dehydroquinate + phosphate [RHEA:21968]
Step 3 of 7: 3-dehydroquinate dehydratase (EC 4.2.1.10). Genes: aroQ (DFR52_103179, A0A317PJM2)
  3-dehydroquinate = 3-dehydroshikimate + H2O [RHEA:21096]
Step 4 of 7: shikimate dehydrogenase (NADP(+)) (EC 1.1.1.25). Genes: aroE (DFR52_103754, A0A317PNC0)
  shikimate + NADP(+) = 3-dehydroshikimate + NADPH + H(+) [RHEA:17737]
Step 5 of 7: shikimate kinase (EC 2.7.1.71). Genes: aroK (DFR52_105100, A0A317PG52)
  shikimate + ATP = 3-phosphoshikimate + ADP + H(+) [RHEA:13121]
Step 6 of 7: 3-phosphoshikimate 1-carboxyvinyltransferase (EC 2.5.1.19). Genes: aroA (DFR52_103572, A0A317PKQ9)
  3-phosphoshikimate + phosphoenolpyruvate = 5-O-(1-carboxyvinyl)-3-phosphoshikimate + phosphate [RHEA:21256]
Step 7 of 7: chorismate synthase (EC 4.2.3.5). Genes: aroC (DFR52_102523, A0A317PNQ9)
  5-O-(1-carboxyvinyl)-3-phosphoshikimate = chorismate + phosphate [RHEA:21020]

Pathway: chorismate biosynthesis (metabolic intermediate biosynthesis) in Hoeflea marina.
